MapMan bin: Protein homeostasis > ubiquitin-proteasome system > ubiquitin-fold protein conjugation > ubiquitin conjugation (ubiquitylation) > ubiquitin-conjugating E2 protein (UBC)
Species: Oryza alta
Database: MapMan bin assignment (PLAZA 5.0)
Identifier: 19.2.2.1.3
Parent bin: Protein homeostasis > ubiquitin-proteasome system > ubiquitin-fold protein conjugation > ubiquitin conjugation (ubiquitylation)

Genes assigned to this bin (20):
- GWHGAZTO004350
- GWHGAZTO006730
- GWHGAZTO008772
- GWHGAZTO016052
- GWHGAZTO023661
- GWHGAZTO026004
- GWHGAZTO033060
- GWHGAZTO037309
- GWHGAZTO039942
- GWHGAZTO042200
- GWHGAZTO056686
- GWHGAZTO059050
- GWHGAZTO061132
- GWHGAZTO067851
- GWHGAZTO073845
- GWHGAZTO075943
- GWHGAZTO076947
- GWHGAZTO082087
- GWHGAZTO086164
- GWHGAZTO088719
